UMP biosynthesis via de novo pathway in Granulicella sibirica

Class: Pyrimidine metabolism. Proteins placed by automatic annotation (unreviewed entries).

Sub-pathway: (S)-dihydroorotate from bicarbonate
Step 1 of 3: carbamoyl-phosphate synthase (glutamine-hydrolyzing) (EC 6.3.5.5); glutaminase (EC 3.5.1.2). Genes: carA (GRAN_2955, A0A4Q0T284)
  hydrogencarbonate + L-glutamine + 2 ATP + H2O = carbamoyl phosphate + L-glutamate + 2 ADP + phosphate + 2 H(+) [RHEA:18633]
  L-glutamine + H2O = L-glutamate + NH4(+) [RHEA:15889]
Step 1 of 3: carbamoyl-phosphate synthase (glutamine-hydrolyzing) (EC 6.3.5.5); carbamoyl-phosphate synthase (ammonia) (EC 6.3.4.16). Genes: carB (GRAN_2957, A0A4Q0T181)
  hydrogencarbonate + L-glutamine + 2 ATP + H2O = carbamoyl phosphate + L-glutamate + 2 ADP + phosphate + 2 H(+) [RHEA:18633]
  hydrogencarbonate + NH4(+) + 2 ATP = carbamoyl phosphate + 2 ADP + phosphate + 2 H(+) [RHEA:18029]
Step 2 of 3: aspartate carbamoyltransferase (EC 2.1.3.2). Genes: GRAN_1575 (A0A4Q0T3G9)
  carbamoyl phosphate + L-aspartate = N-carbamoyl-L-aspartate + phosphate + H(+) [RHEA:20013]
Step 3 of 3: dihydroorotase (EC 3.5.2.3). Genes: pyrC (GRAN_1576, A0A4Q0T947)
  (S)-dihydroorotate + H2O = N-carbamoyl-L-aspartate + H(+) [RHEA:24296]

Sub-pathway: UMP from orotate
Step 1 of 2: orotate phosphoribosyltransferase (EC 2.4.2.10). Genes: pyrE (GRAN_2501, A0A4V1L5G1)
  orotidine 5'-phosphate + diphosphate = orotate + 5-phospho-alpha-D-ribose 1-diphosphate [RHEA:10380]
Step 2 of 2: orotidine-5'-phosphate decarboxylase (EC 4.1.1.23). Genes: pyrF (GRAN_2699, A0A4Q0SZJ0)
  orotidine 5'-phosphate + H(+) = UMP + CO2 [RHEA:11596]

Not placed at a step:
Member. Genes: pyrD (GRAN_2838, A0A4Q0T362)
  (S)-dihydroorotate + A = orotate + AH2 [RHEA:18073]
